Organism: Secale cereale
Source: MapMan bin assignment (PLAZA 5.0)

Genes assigned to this bin (2):
- GWHGASIY000147
- GWHGASIY000273

MapMan bin: Protein biosynthesis > organelle machinery > mitochondrial ribosome > large ribosomal subunit proteome > component mtRPL2-N-terminal
Identifier: 17.7.1.1.2
Parent bin: Protein biosynthesis > organelle machinery > mitochondrial ribosome > large ribosomal subunit proteome
